Organism: Granulicella mallensis MP5ACTX8. Proteins placed by automatic annotation (unreviewed entries).

Sub-pathway: D-glyceraldehyde 3-phosphate and glycerone phosphate from D-glucose
Step 2 of 4: glucose-6-phosphate isomerase (EC 5.3.1.9). Genes: pgi (AciX8_3047, G8NRJ2)
  alpha-D-glucose 6-phosphate = beta-D-fructose 6-phosphate [RHEA:11816]
Step 3 of 4: diphosphate--fructose-6-phosphate 1-phosphotransferase (EC 2.7.1.90). Genes: pfp (AciX8_0936, G8NUC9)
  beta-D-fructose 6-phosphate + diphosphate = beta-D-fructose 1,6-bisphosphate + phosphate + H(+) [RHEA:13613]

Sub-pathway: D-glyceraldehyde 3-phosphate from glycerone phosphate
Step 1 of 1: triose-phosphate isomerase (EC 5.3.1.1). Genes: tpiA (AciX8_1543, G8P1Q9)
  D-glyceraldehyde 3-phosphate = dihydroxyacetone phosphate [RHEA:18585]

Sub-pathway: pyruvate from D-glyceraldehyde 3-phosphate
Step 2 of 5: phosphoglycerate kinase (EC 2.7.2.3). Genes: pgk (AciX8_1545, G8P1R1)
  (2R)-3-phosphoglycerate + ATP = (2R)-3-phospho-glyceroyl phosphate + ADP [RHEA:14801]
Step 3 of 5: phosphoglycerate mutase (2,3-diphosphoglycerate-dependent) (EC 5.4.2.11); phosphoglycerate mutase (2,3-diphosphoglycerate-independent) (EC 5.4.2.12). Genes: gpmI (AciX8_1415, G8P042)
  (2R)-2-phosphoglycerate = (2R)-3-phosphoglycerate [RHEA:15901]
Step 4 of 5: phosphopyruvate hydratase (EC 4.2.1.11). Genes: eno (AciX8_1413, G8P040)
  (2R)-2-phosphoglycerate = phosphoenolpyruvate + H2O [RHEA:10164]
Step 5 of 5: pyruvate kinase (EC 2.7.1.40). Genes: AciX8_1042 (G8NVA0)
  pyruvate + ATP = phosphoenolpyruvate + ADP + H(+) [RHEA:18157]

Pathway: glycolysis (carbohydrate degradation) in Granulicella mallensis MP5ACTX8.
